EMBL GEMs Haliea salexigens DSM 19537: Glyoxylate Metabolism
Organism: Haliea salexigens DSM 19537
3 reactions and 2 genes.
The model file names no subsystems; reactions are grouped by the subsystem or pathway that their identifiers have in BiGG, VMH, KEGG or MetaCyc, so a group may be only a fragment of its pathway.

1. Glycerate kinase (GLYCK), EC 2.7.1.31
   ATP + (R)-Glycerate => 3-Phospho-D-glycerate + ADP + H+  (cytosol)
   Genes: WP_051230148.1

2. Glycolate dehydrogenase (NAD) (GLYCLTDx), EC 1.1.1.79
   Glyoxylate + H+ + Nicotinamide adenine dinucleotide - reduced => Glycolate + Nicotinamide adenine dinucleotide  (cytosol)
   Genes: G533_RS0112625

3. Glycolate dehydrogenase (NADP) (GLYCLTDy), EC 1.1.1.79
   Glyoxylate + H+ + Nicotinamide adenine dinucleotide phosphate - reduced => Glycolate + Nicotinamide adenine dinucleotide phosphate  (cytosol)
   Genes: G533_RS0112625